MapMan bin: Lipid metabolism > lipid degradation > fatty acid degradation > peroxisomal long-chain acyl-CoA synthetase (LACS6/7)
Species: Brachypodium distachyon
Database: MapMan bin assignment (PLAZA 5.0)
Identifier: 5.7.3.1
Parent bin: Lipid metabolism > lipid degradation > fatty acid degradation

Genes assigned to this bin (2):
- LOC100827728 (long chain acyl-CoA synthetase 6, peroxisomal)
- LOC100843603 (long chain acyl-CoA synthetase 6, peroxisomal)
